MapMan bin: Protein homeostasis > ubiquitin-proteasome system > membrane-associated protein degradation > ER-associated protein degradation (ERAD) > HRD1 E3 ubiquitin ligase complex > substrate recruitment component OS9
Species: Calamus simplicifolius
Database: MapMan bin assignment (PLAZA 5.0)
Identifier: 19.2.4.2.1.4
Parent bin: Protein homeostasis > ubiquitin-proteasome system > membrane-associated protein degradation > ER-associated protein degradation (ERAD) > HRD1 E3 ubiquitin ligase complex

Genes assigned to this bin (5):
CALSI_Maker00032343, CALSI_Maker00027301, CALSI_Maker00025778, CALSI_Maker00040794, CALSI_Maker00049251
